A KEGG organism pathway
Organism: Chitinophaga caseinilytica KACC 19118
The steps and any description are KEGG's general ones. This genome's genes are matched to them by orthology.
Only part of this genome's gene assignments is listed here.

Reactions
L-Tyrosine <=> 3-(4-Hydroxyphenyl)pyruvate. L-Tyrosine + 2-Oxoglutarate <=> 3-(4-Hydroxyphenyl)pyruvate + L-Glutamate (R00734, EC 2.6.1.9). Catalysed by histidinol-phosphate aminotransferase: hisC (WJU22_25700).

Name of this pathway: Novobiocin biosynthesis - Chitinophaga caseinilytica KACC 19118
KEGG pathway cnca00401
Class: Metabolism > Biosynthesis of other secondary metabolites
